Organism: [Clostridium] asparagiforme DSM 15981. Proteins placed by automatic annotation (unreviewed entries).

Sub-pathway: D-glyceraldehyde 3-phosphate and glycerone phosphate from D-tagatose 6-phosphate
Step 1 of 2: tagatose-6-phosphate kinase (EC 2.7.1.144). Genes: pfkB (CLOSTASPAR_01686, C0CXG5)
  D-tagatofuranose 6-phosphate + ATP = D-tagatofuranose 1,6-bisphosphate + ADP + H(+) [RHEA:12420]

Pathway: D-tagatose 6-phosphate degradation (carbohydrate metabolism) in [Clostridium] asparagiforme DSM 15981.
